Organism: Iocasia frigidifontis. Proteins placed by automatic annotation (unreviewed entries).

Other members. Genes: efp (GM661_11450, A0A8A7KMD4)

Pathway: polypeptide chain elongation (protein biosynthesis) in Iocasia frigidifontis.
